Organism: Hyunsoonleella jejuensis. Proteins placed by automatic annotation (unreviewed entries).

Sub-pathway: D-alanine from L-alanine
Step 1 of 1: alanine racemase (EC 5.1.1.1). Genes: SAMN05421824_0523 (A0A1H9BB85)
  L-alanine = D-alanine [RHEA:20249]

Pathway: D-alanine biosynthesis (amino-acid biosynthesis) in Hyunsoonleella jejuensis.
